Organism: Bryobacterales bacterium F-183, genome GCA_016865505.2 (Acidobacteriota); 37 of 67 orthologous groups of one pathway present.

- DusA, tRNA-dihydrouridine synthase (COG0042; EC 1.3.1.91): F183_A31490 (BDC50833.1, 315 aa)
  (1) 5,6-dihydrouridine(20) in tRNA + NADP(+) = uridine(20) in tRNA + NADPH + H(+). (2) 5,6-dihydrouridine(20) in tRNA + NAD(+) = uridine(20) in tRNA + NADH + H(+)
- MiaA, tRNA A37 N6-isopentenylltransferase MiaA (COG0324; EC 2.5.1.75): F183_A47500 (BDC52435.1, 312 aa)
  adenosine(37) in tRNA + dimethylallyl diphosphate = N(6)-dimethylallyladenosine(37) in tRNA + diphosphate
- MiaB, tRNA A37 methylthiotransferase MiaB (COG0621; EC 2.8.4.3): F183_A17380 (BDC49422.1, 455 aa), F183_A18100 (BDC49494.1, 439 aa), F183_A27510 (BDC50435.1, 437 aa)
  N(6)-dimethylallyladenosine(37) in tRNA + (sulfur carrier)-SH + AH2 + 2 S-adenosyl-L-methionine = 2-methylsulfanyl-N(6)-dimethylallyladenosine(37) in tRNA + (sulfur carrier)-H + 5'-deoxyadenosine + L-methionine + A + S-adenosyl-L-homocysteine + 2 H(+)
- MiaE, tRNA isopentenyl-2-thiomethyl-A37 hydroxylase MiaE (COG4445): F183_A01450 (BDC47829.1, 192 aa)
- TsaB, tRNA A37 threonylcarbamoyladenosine modification protein TsaB (COG1214): F183_A02730 (BDC47957.1, 206 aa)
- TsaC, tRNA A37 threonylcarbamoyladenosine synthetase subunit TsaC/SUA5/YrdC (COG0009; EC 2.7.7.87): F183_A05630 (BDC48247.1, 296 aa), F183_A33600 (BDC51044.1, 212 aa)
  L-threonine + hydrogencarbonate + ATP = L-threonylcarbamoyladenylate + diphosphate + H2O
- TsaD, tRNA A37 threonylcarbamoyltransferase TsaD (COG0533; EC 2.3.1.234): F183_A32690 (BDC50953.1, 356 aa)
  L-threonylcarbamoyladenylate + adenosine(37) in tRNA = N(6)-L-threonylcarbamoyladenosine(37) in tRNA + AMP + H(+)
- TsaE, tRNA A37 threonylcarbamoyladenosine biosynthesis protein TsaE (COG0802): F183_A34170 (BDC51101.1, 135 aa)
- TrmB, tRNA G46 N7-methylase TrmB (COG0220; EC 2.1.1.33): F183_A26350 (BDC50319.1, 485 aa), F183_A26360 (BDC50320.1, 478 aa)
  guanosine(46) in tRNA + S-adenosyl-L-methionine = N(7)-methylguanosine(46) in tRNA + S-adenosyl-L-homocysteine
- TrmD, tRNA G37 N-methylase TrmD (COG0336; EC 2.1.1.228): F183_A00560 (BDC47740.1, 299 aa)
  guanosine(37) in tRNA + S-adenosyl-L-methionine = N(1)-methylguanosine(37) in tRNA + S-adenosyl-L-homocysteine + H(+)
- MnmA, tRNA U34 2-thiouridine synthase MnmA/TrmU, contains the PP-loop ATPase domain (COG0482; EC 2.8.1.13): F183_A48610 (BDC52546.1, 367 aa)
  S-sulfanyl-L-cysteinyl-[protein] + uridine(34) in tRNA + AH2 + ATP = 2-thiouridine(34) in tRNA + L-cysteinyl-[protein] + A + AMP + diphosphate + H(+)
- MnmE, tRNA U34 5-carboxymethylaminomethyl modifying GTPase MnmE/TrmE (COG0486): F183_A51110 (BDC52796.1, 442 aa)
- MnmG, tRNA U34 5-carboxymethylaminomethyl modifying enzyme MnmG/GidA (COG0445): F183_A09390 (BDC48623.1, 589 aa)
- PcnB, tRNA nucleotidyltransferase/poly(A) polymerase (COG0617; EC 2.7.7.72): F183_A03600 (BDC48044.1, 412 aa), F183_A08770 (BDC48561.1, 437 aa)
  a tRNA precursor + 2 CTP + ATP = a tRNA with a 3' CCA end + 3 diphosphate
- QueA, S-adenosylmethionine:tRNA-ribosyltransferase-isomerase (queuine synthetase) (COG0809; EC 2.4.99.17): F183_A32680 (BDC50952.1, 340 aa)
  7-aminomethyl-7-carbaguanosine(34) in tRNA + S-adenosyl-L-methionine = epoxyqueuosine(34) in tRNA + adenine + L-methionine + 2 H(+)
- QueC, 7-cyano-7-deazaguanine synthase (queuosine biosynthesis) (COG0603; EC 6.3.4.20): F183_A43600 (BDC52045.1, 236 aa)
  7-carboxy-7-carbaguanine + NH4(+) + 2 ATP = 7-cyano-7-carbaguanine + 2 AMP + 2 diphosphate + 2 H(+)
- QueD, 6-pyruvoyl-tetrahydropterin synthase (COG0720; EC 4.1.2.50): F183_A14140 (BDC49098.1, 128 aa), F183_A42830 (BDC51968.1, 135 aa), F183_A42840 (BDC51969.1, 128 aa)
  7,8-dihydroneopterin 3'-triphosphate + H2O = 6-carboxy-5,6,7,8-tetrahydropterin + triphosphate + acetaldehyde + 2 H(+)
- QueE, 7-carboxy-7-deazaguanine synthase NrdG/QueE (COG0602; EC:4.3.99.3): F183_A43590 (BDC52044.1, 238 aa)
  6-carboxy-5,6,7,8-tetrahydropterin + H(+) = 7-carboxy-7-carbaguanine + NH4(+)
- QueFC, NADPH-dependent 7-cyano-7-deazaguanine reductase QueF, C-terminal domain (COG0780; EC 1.7.1.13): F183_A33990 (BDC51083.1, 137 aa)
  7-aminomethyl-7-carbaguanine + 2 NADP(+) = 7-cyano-7-carbaguanine + 2 NADPH + 3 H(+)
- QueG, Epoxyqueuosine reductase QueG (queuosine biosynthesis) (COG1600; EC 1.17.99.6): F183_A17060 (BDC49390.1, 347 aa)
  epoxyqueuosine(34) in tRNA + AH2 = queuosine(34) in tRNA + A + H2O
- SpoU, tRNA G18 (ribose-2'-O)-methylase SpoU (COG0566; EC 2.1.1.34): F183_A09440 (BDC48628.1, 252 aa), F183_A37660 (BDC51450.1, 177 aa), F183_A50510 (BDC52736.1, 237 aa)
  guanosine(18) in tRNA + S-adenosyl-L-methionine = 2'-O-methylguanosine(18) in tRNA + S-adenosyl-L-homocysteine + H(+)
- TadA, tRNA(Arg) A34 adenosine deaminase TadA (COG0590; EC 3.5.4.33): F183_A38060 (BDC51490.1, 167 aa), F183_A42780 (BDC51963.1, 157 aa), F183_A47920 (BDC52477.1, 143 aa)
  adenosine(34) in tRNA + H2O + H(+) = inosine(34) in tRNA + NH4(+)
- RluF, tRNA(Tyr)-35 pseudouridylate synthase RluF (COG1187): F183_A04740 (BDC48158.1, 190 aa), F183_A40060 (BDC51691.1, 252 aa), F183_A53220 (BDC53007.1, 241 aa)
- Tgt, Queuine/archaeosine tRNA-ribosyltransferase (COG0343; EC 2.4.2.29): F183_A34440 (BDC51128.1, 378 aa)
  7-aminomethyl-7-carbaguanine + guanosine(34) in tRNA = 7-aminomethyl-7-carbaguanosine(34) in tRNA + guanine
- TilS, tRNA(Ile)-lysidine synthase TilS/MesJ or tRNA-C32 2-thiocytidine synthase TtcA (COG0037; EC 6.3.4.19;EC 2.8.1.-): F183_A07670 (BDC48451.1, 461 aa), F183_A38910 (BDC51576.1, 265 aa)
  cytidine(34) in tRNA(Ile2) + L-lysine + ATP = lysidine(34) in tRNA(Ile2) + AMP + diphosphate + H(+)
- Trm7, tRNA-C32/G34 (ribose-2'-O)-methylase Trm7 (COG0293; EC 2.1.1.205): F183_A28740 (BDC50558.1, 321 aa)
  cytidine(32)/guanosine(34) in tRNA + 2 S-adenosyl-L-methionine = 2'-O-methylcytidine(32)/2'-O-methylguanosine(34) in tRNA + 2 S-adenosyl-L-homocysteine + 2 H(+)
- TrmA, tRNA/tmRNA/rRNA uracil-C5-methylase, TrmA/RlmC/RlmD family (COG2265; EC 2.1.1.35;EC 2.1.1.189;EC 2.1.1.190): F183_A32930 (BDC50977.1, 363 aa)
  uridine(54) in tRNA + S-adenosyl-L-methionine = 5-methyluridine(54) in tRNA + S-adenosyl-L-homocysteine + H(+); uridine(747) in 23S rRNA + S-adenosyl-L-methionine = 5-methyluridine(747) in 23S rRNA + S-adenosyl-L-homocysteine + H(+); uridine(1939) in 23S rRNA + S-adenosyl-L-methionine = 5-methyluridine(1939) in 23S rRNA + S-adenosyl-L-homocysteine + H(+)
- TrmFO, Folate-dependent tRNA-U54 methylase TrmFO/GidA (COG1206; EC 2.1.1.74): F183_A48680 (BDC52553.1, 423 aa)
  (1) uridine(54) in tRNA + (6R)-5,10-methylene-5,6,7,8-tetrahydrofolate + NADH + H(+) = 5-methyluridine(54) in tRNA + (6S)-5,6,7,8-tetrahydrofolate + NAD(+). (2) uridine(54) in tRNA + (6R)-5,10-methylene-5,6,7,8-tetrahydrofolate + NADPH + H(+) = 5-methyluridine(54) in tRNA + (6S)-5,6,7,8-tetrahydrofolate + NADP(+)
- TrmJ, tRNA-C32,U32 (ribose-2'-O)-methylase TrmJ or a related methyltransferase (COG0565; EC 2.1.1.200): F183_A14580 (BDC49142.1, 246 aa)
  (1) cytidine(32) in tRNA + S-adenosyl-L-methionine = 2'-O-methylcytidine(32) in tRNA + S-adenosyl-L-homocysteine + H(+). (2) uridine(32) in tRNA + S-adenosyl-L-methionine = 2'-O-methyluridine(32) in tRNA + S-adenosyl-L-homocysteine + H(+)
- Dcm, tRNA-C38 C5-methylase DNMT2/TRDMT1 (COG0270; EC 2.1.1.204): F183_A10600 (BDC48744.1, 406 aa)
  cytidine(38) in tRNA + S-adenosyl-L-methionine = 5-methylcytidine(38) in tRNA + S-adenosyl-L-homocysteine + H(+)
- CmoB, tRNA-U34 carboxymethyltransferase CmoB (COG0500; EC 2.5.1.-): F183_A07150 (BDC48399.1, 199 aa), F183_A35480 (BDC51232.1, 243 aa)
- CmoM, tRNA-U34 5-carboxymethoxyuridine methylase CmoM (COG2227; EC:2.1.1.-): F183_A01910 (BDC47875.1, 385 aa), F183_A03160 (BDC48000.1, 223 aa), F183_A16760 (BDC49360.1, 304 aa), F183_A17940 (BDC49478.1, 236 aa), F183_A22640 (BDC49948.1, 521 aa), F183_A27210 (BDC50405.1, 323 aa), F183_A37420 (BDC51426.1, 208 aa), F183_A39510 (BDC51636.1, 403 aa), F183_A46070 (BDC52292.1, 237 aa), F183_A52170 (BDC52902.1, 328 aa), F183_A53040 (BDC52989.1, 251 aa), F183_A55100 (BDC53195.1, 316 aa)
- TapT, tRNA-U47 aminocarboxypropyltransferase TapT (COG1187; EC:2.5.1.25): F183_A04740 (BDC48158.1, 190 aa), F183_A40060 (BDC51691.1, 252 aa), F183_A53220 (BDC53007.1, 241 aa)
  a uridine in tRNA + S-adenosyl-L-methionine = a 3-[(3S)-3-amino-3-carboxypropyl]uridine in tRNA + S-methyl-5'-thioadenosine + H(+)
- TrmN6, tRNA1(Val) A37 N6-methylase TrmN6 (COG4123; EC 2.1.1.223): F183_A32450 (BDC50929.1, 306 aa)
  adenosine(37) in tRNA1(Val) + S-adenosyl-L-methionine = N(6)-methyladenosine(37) in tRNA1(Val) + S-adenosyl-L-homocysteine + H(+)
- TrmR, tRNA 5-hydroxyU34 O-methylase TrmR/YrrM (COG4122; EC 2.1.1.-): F183_A02750 (BDC47959.1, 454 aa)
- TruA, tRNA-U38,U39,U40 pseudouridine synthase TruA (COG0101; EC 5.4.99.12): F183_A47200 (BDC52405.1, 261 aa), F183_A54170 (BDC53102.1, 251 aa)
  uridine(38/39/40) in tRNA = pseudouridine(38/39/40) in tRNA
- TruB, tRNA-U55 pseudouridine synthase TruB (COG0130; EC 5.4.99.25): F183_A51090 (BDC52794.1, 289 aa)
  uridine(55) in tRNA = pseudouridine(55) in tRNA
Not found in this genome: TcdA (COG1179), Bud32 (COG3642), Pcc1 (COG2892), Trm11 (COG1041), MnmC (COG4121), CCA1 (COG1746), Cgi121 (COG1617), Gcd14 (COG2519), Pus10 (COG1258), SEN2 (COG1676), SelU (COG2603), Tan1 (COG1818), Thg1 (COG4021), TiaS (COG1571), TmcA (COG1444), TmcAL (COG1323), Trl1 (COG5324), Trm4 (COG0144), Trm5 (COG2520), TrmK (COG2384), TrmL (COG0219), TrmO (COG1720), TrmY (COG1901), Trm1 (COG1867), Trm10 (COG2419), Trm14 (COG0116), TruD (COG0585), Tyw1 (COG0731), Tyw3 (COG1590),  (COG2117)

Pathway or system: tRNA modification.
